MapMan bin: RNA biosynthesis > transcriptional regulation > C2C2 transcription factor superfamily > transcription factor (DOF)
Species: Gossypium hirsutum
Database: MapMan bin assignment (PLAZA 5.0)
Identifier: 15.5.1.5
Parent bin: RNA biosynthesis > transcriptional regulation > C2C2 transcription factor superfamily

Genes assigned to this bin (118):
- Gohir.D10G027500
- Gohir.D10G038200
- Gohir.D05G096600
- Gohir.A03G071400
- Gohir.D08G018200
- Gohir.D05G135800
- Gohir.D02G093000
- Gohir.A07G058600
- Gohir.D09G129800
- Gohir.D04G191500
- Gohir.D03G098000
- Gohir.D07G101401
- Gohir.A04G082100
- Gohir.A12G274400
- Gohir.A08G220600
- Gohir.D12G117000
- Gohir.A06G131000
- Gohir.A05G162200
- Gohir.D11G073900
- Gohir.D06G130200
- Gohir.D10G094800
- Gohir.D08G011200
- Gohir.D11G240100
- Gohir.D09G167100
- Gohir.D05G301150
- Gohir.A13G019500
- Gohir.D12G275100
- Gohir.D01G190900
- Gohir.A12G164400
- Gohir.D07G120300
- Gohir.A12G238600
- Gohir.D06G133400
- Gohir.A10G217400
- Gohir.A09G014900
- Gohir.A12G178100
- Gohir.A06G125700
- Gohir.D06G041266
- Gohir.A02G145500
- Gohir.D05G163200
- Gohir.A10G093400
- Gohir.D09G244700
- Gohir.D05G157900
- Gohir.1Z049419
- Gohir.D10G063600
- Gohir.D05G243500
- Gohir.A09G133600
- Gohir.A11G070000
- Gohir.D12G084001
- Gohir.A12G248100
- Gohir.A07G136300
- Gohir.D12G090000
- Gohir.D03G035200
- Gohir.D12G248800
- Gohir.D09G013450
- Gohir.A03G041400
- Gohir.A05G242200
- Gohir.D04G120600
- Gohir.D03G019900
- Gohir.A02G097100
- Gohir.A05G160500
- Gohir.A02G066000
- Gohir.D12G167500
- Gohir.D09G152200
- Gohir.A09G243950
- Gohir.D07G063500
- Gohir.A09G188900
- Gohir.A07G115900
- Gohir.A07G096900
- Gohir.A04G147100
- Gohir.A10G062000
- Gohir.A13G086045
- Gohir.D12G180500
- Gohir.A11G034200
- Gohir.A05G160600
- Gohir.A09G156900
- Gohir.A06G129400
- Gohir.D08G114000
- Gohir.D07G141500
- Gohir.A02G160400
- Gohir.D11G037700
- Gohir.A05G301500
- Gohir.A05G133800
- Gohir.D03G126700
- Gohir.D13G020100
- Gohir.D08G237200
- Gohir.A05G199100
- Gohir.A08G008200
- Gohir.A10G093500
- Gohir.D09G183800
- Gohir.A08G000200
- Gohir.D05G163300
- Gohir.A03G116600
- Gohir.A01G201000
- Gohir.A12G069200
- Gohir.D10G027400
- Gohir.D05G201940
- Gohir.A12G085622
- Gohir.D05G165000
- Gohir.A10G027100
- Gohir.D10G024350
- Gohir.A10G037400
- Gohir.D03G085800
- Gohir.A09G171600
- Gohir.A12G068500
- Gohir.D12G068300
- Gohir.D10G226100
- Gohir.A10G027000
- Gohir.D02G071800
- Gohir.A12G113500
- Gohir.A10G023600
- Gohir.A05G075100
- Gohir.A11G227600
- Gohir.D05G077900
- Gohir.A05G154900
- Gohir.D06G137100
- Gohir.A05G096400
- Gohir.D10G094600
- Gohir.D12G239700
